One subsystem of Gut microbiome atlas model msp_0666, a genome-scale metabolic model of unclassified Coriobacteriia (metagenomic species pangenome msp_0666): 8 reactions.
The model file names no subsystems; reactions are grouped by the subsystem or pathway that their identifiers have in BiGG, VMH, KEGG or MetaCyc, so a group may be only a fragment of its pathway.

reaction | equation | compartment | EC | gene rule | PMID
Oxalosuccinate:NADP+ oxidoreductase (decarboxylating) | H+ + Oxalosuccinate -> CO2 + 2-Oxoglutarate | cytosol | 1.1.1.42 | - | -
Pyruvate:carbon-dioxide ligase (ADP-forming) | ATP + Pyruvate + H2CO3 <-> ADP + Phosphate + Oxaloacetate + H+ | cytosol | 6.4.1.1 | - | -
Citrate oxaloacetate-lyase ((pro-3S)-CH2COO- -> acetyl-CoA) | H2O + Acetyl-CoA + Oxaloacetate -> CoA + H+ + Citrate | cytosol | 2.3.3.1, 2.3.3.3, 4.1.3.7 | - | -
citrate hydro-lyase | Citrate <-> H2O + cis-Aconitate | cytosol | 4.2.1.3, 4.2.1.4 | - | -
isocitrate hydro-lyase | Isocitrate <-> H2O + cis-Aconitate | cytosol | 4.2.1.3 | - | -
(S)-Malate hydro-lyase | L-Malate <-> H2O + Fumarate | cytosol | 4.2.1.2 | - | -
Succinate:ubiquinone oxidoreductase | Succinate + Q <-> Fumarate + QH2 | cytosol | 1.3.5.1 | - | -
Isocitrate:NADP+ oxidoreductase (decarboxylating) | NADPH + H+ + Oxalosuccinate -> NADP + Isocitrate | cytosol | 1.1.1.42 | - | -

Subsystem: Citrate cycle (TCA cycle)